Arginine biosynthesis in Stanieria cyanosphaera PCC 7437

Genome GCF_000317575.1 (Cyanobacteriota); 11 of 12 orthologous groups present.

- ArgA, N-acetylglutamate synthase (COG1246; EC 2.3.1.1): STA7437_RS04940 (WP_015192279.1, 156 aa), STA7437_RS12290 (WP_216087042.1, 153 aa), STA7437_RS12905 (WP_015193833.1, 163 aa), STA7437_RS19710 (WP_015195146.1, 158 aa)
  L-glutamate + acetyl-CoA = N-acetyl-L-glutamate + CoA + H(+)
- ArgJ, Glutamate N-acetyltransferase (ornithine transacetylase) (COG1364; EC 2.3.1.1;EC 2.3.1.35): STA7437_RS05375 (WP_015192357.1, 413 aa)
  L-glutamate + acetyl-CoA = N-acetyl-L-glutamate + CoA + H(+); N(2)-acetyl-L-ornithine + L-glutamate = N-acetyl-L-glutamate + L-ornithine
- ArgB, N-acetylglutamate kinase (COG0548; EC 2.7.2.8): STA7437_RS01650 (WP_015191630.1, 298 aa)
  N-acetyl-L-glutamate + ATP = N-acetyl-L-glutamyl 5-phosphate + ADP
- ArgC, N-acetyl-gamma-glutamylphosphate reductase (COG0002; EC 1.2.1.38): STA7437_RS04435 (WP_015192171.1, 352 aa)
  N-acetyl-L-glutamate 5-semialdehyde + phosphate + NADP(+) = N-acetyl-L-glutamyl 5-phosphate + NADPH + H(+)
- ArgD, Acetylornithine aminotransferase (COG0160; EC 2.6.1.11): STA7437_RS13065 (WP_015193864.1, 424 aa)
  N(2)-acetyl-L-ornithine + 2-oxoglutarate = N-acetyl-L-glutamate 5-semialdehyde + L-glutamate
- ArgD, Acetylornithine aminotransferase (COG4992; EC 2.6.1.11;EC 2.6.1.17): STA7437_RS12150 (WP_015193679.1, 418 aa)
  N(2)-acetyl-L-ornithine + 2-oxoglutarate = N-acetyl-L-glutamate 5-semialdehyde + L-glutamate; N-succinyl-(2S,6S)-2,6-diaminopimelate + 2-oxoglutarate = (S)-2-succinylamino-6-oxoheptanedioate + L-glutamate
- CarA, Carbamoylphosphate synthase small subunit (COG0505; EC 6.3.5.5): STA7437_RS01555 (WP_245562065.1, 387 aa)
  hydrogencarbonate + L-glutamine + 2 ATP + H2O = carbamoyl phosphate + L-glutamate + 2 ADP + phosphate + 2 H(+)
- CarB, Carbamoylphosphate synthase large subunit (COG0458; EC 6.3.5.5): STA7437_RS07625 (WP_015192804.1, 366 aa), STA7437_RS11050 (WP_015193470.1, 1086 aa)
  hydrogencarbonate + L-glutamine + 2 ATP + H2O = carbamoyl phosphate + L-glutamate + 2 ADP + phosphate + 2 H(+)
- ArgF, Ornithine carbamoyltransferase (COG0078; EC 2.1.3.3): STA7437_RS06630 (WP_015192605.1, 306 aa)
  carbamoyl phosphate + L-ornithine = L-citrulline + phosphate + H(+)
- ArgG, Argininosuccinate synthase (COG0137; EC 6.3.4.5): STA7437_RS21275 (WP_015195454.1, 400 aa)
  L-citrulline + L-aspartate + ATP = 2-(N(omega)-L-arginino)succinate + AMP + diphosphate + H(+)
- ArgH, Argininosuccinate lyase (COG0165; EC 4.3.2.1): STA7437_RS11385 (WP_015193533.1, 463 aa)
  2-(N(omega)-L-arginino)succinate = fumarate + L-arginine
Not found in this genome: ArgE (COG0624)
